Organism: Candidatus Phytoplasma phoenicium. Proteins placed by automatic annotation (unreviewed entries).

Sub-pathway: D-glyceraldehyde 3-phosphate and glycerone phosphate from D-glucose
Step 2 of 4: glucose-6-phosphate isomerase (EC 5.3.1.9). Genes: pgi (C6B37_00330, A0A2S8NVA0)
  alpha-D-glucose 6-phosphate = beta-D-fructose 6-phosphate [RHEA:11816]
Step 3 of 4: 6-phosphofructokinase (EC 2.7.1.11). Genes: C6B37_00345 (A0A2S8NVG7)
  beta-D-fructose 6-phosphate + ATP = beta-D-fructose 1,6-bisphosphate + ADP + H(+) [RHEA:16109]

Sub-pathway: D-glyceraldehyde 3-phosphate from glycerone phosphate
Step 1 of 1: triose-phosphate isomerase (EC 5.3.1.1). Genes: tpiA (AlmWB_01770, A0A0L0MK15), tpiA (C6B37_01530, A0A2S8NUH5)
  D-glyceraldehyde 3-phosphate = dihydroxyacetone phosphate [RHEA:18585]

Sub-pathway: pyruvate from D-glyceraldehyde 3-phosphate
Step 2 of 5: phosphoglycerate kinase (EC 2.7.2.3). Genes: pgk (AlmWB_00590, A0A0L0MKD9), pgk (C6B37_00340, A0A2S8NVA4)
  (2R)-3-phosphoglycerate + ATP = (2R)-3-phospho-glyceroyl phosphate + ADP [RHEA:14801]
Step 3 of 5: phosphoglycerate mutase (2,3-diphosphoglycerate-dependent) (EC 5.4.2.11); phosphoglycerate mutase (2,3-diphosphoglycerate-independent) (EC 5.4.2.12). Genes: gpmI (C6B37_00845, A0A2S8NV25)
  (2R)-2-phosphoglycerate = (2R)-3-phosphoglycerate [RHEA:15901]
Step 4 of 5: phosphopyruvate hydratase (EC 4.2.1.11). Genes: eno (C6B37_00840, A0A2S8NV77)
  (2R)-2-phosphoglycerate = phosphoenolpyruvate + H2O [RHEA:10164]
Step 5 of 5: pyruvate kinase (EC 2.7.1.40). Genes: pykF (AlmWB_01720, A0A0L0MJ07), pyk (C6B37_00380, A0A2S8NVD4)
  pyruvate + ATP = phosphoenolpyruvate + ADP + H(+) [RHEA:18157]

Pathway: glycolysis (carbohydrate degradation) in Candidatus Phytoplasma phoenicium.
